Virion - Lassa virus and SFTS virus - Solenopsis invicta (red fire ant)
KEGG pathway soc03273
Organism: Solenopsis invicta (red fire ant) (Eukaryotes > Animals > Insects > Hymenoptera)
Projected from a reference pathway through KEGG orthologs, so not all of it need apply to this organism.
Class: Genetic Information Processing > Information processing in viruses

## Genes
  Lamp1 (105204104): lysosome-associated membrane glycoprotein 1 isoform X1 [K06528]
  105202786: dystroglycan isoform X1 [K06265]
  zip (105199654): myosin heavy chain, non-muscle isoform X2 [K10352]
